Organism: Rattus norvegicus (translated from human by orthology)
Evidence: text mining, prediction, high-throughput screens or automatic expansion of pathway diagrams; not curated as such by hand

Text-mined or predicted regulation:
- Transcription factors without a cited paper, each regulates transcription of [this gene product]: A0A0G2K331, A0A0G2K7Q3, A0A8I5ZJF5, A0A8I6AE94, A0A8I6AKC1, A6HID6, A6ILF7, A6JCE7, A6JL60, A6K2T4, A6KCI3, Adnp, Ascl1, Atf7, Bcl6, Bhlhe40, Bmal1, Creb1, Crem, E2f5, E2f6, Erg, Esrra, Etv1, Fli1, Fosl1, Gtf2b, Irf9, Jun, Jund, Myc, Neurod1, Nfe2, Nfya, Nfyb, Nr2c2, Nr2f2, Nr3c1, Pgr, Sox9, Stat5b, Tcf7, Tcf7l2, Tead4, Usf2, Zeb2, Znf24, Znf750 [ReMap, DoRothEA confidence D]; A0A8I5ZMQ8, A6JL80, E2f4, Egr1, Esr1, Ets1, Foxa1, Gata2, Mitf [PAZAR, DoRothEA confidence D]; A6HC66, A6HTZ6, Batf, Ikzf1, Nfe2l2 [ARACNe-GTEx, ReMap, DoRothEA confidence C]; Atf3, Tbp, Zkscan1 [HOCOMOCO, ReMap, DoRothEA confidence C]; Fos, Gata3, Tfap2c [PAZAR, ReMap, DoRothEA confidence B]; Nrf1 [ENCODE-proximal]; Sox6 [JASPAR, ReMap, DoRothEA confidence C]; Spi1 [ARACNe-GTEx, PAZAR, ReMap, DoRothEA confidence B]

Target: Cyrib
Identifier: A0A0G2JXI6